Pathway: C5-Branched dibasic acid metabolism - Baekduia alba
KEGG pathway bala00660
Organism: Baekduia alba (Prokaryotes > Bacteria > Actinomycetota > Baekduia)
The steps and any description are KEGG's general ones. This genome's genes are matched to them by orthology.
Class: Metabolism > Carbohydrate metabolism

## Isoleucine biosynthesis, pyruvate => 2-oxobutanoate (module M00535, partly present)
1. Pyruvate => (R)-2-Methylmalate. Reaction R07399. No gene is listed for this step.
2. (R)-2-Methylmalate <=> 2-Methylmaleate. (R)-2-Methylmalate <=> 2-Methylmaleate + H2O (R03896, EC 4.2.1.35). Catalysed by 3-isopropylmalate/(R)-2-methylmalate dehydratase large subunit: leuC (DSM104299_02622); 3-isopropylmalate/(R)-2-methylmalate dehydratase small subunit: leuD (DSM104299_02623).
3. 2-Methylmaleate <=> D-erythro-3-Methylmalate. 2-Methylmaleate + H2O <=> D-erythro-3-Methylmalate (R03898, EC 4.2.1.35). Catalysed by 3-isopropylmalate/(R)-2-methylmalate dehydratase large subunit: leuC; 3-isopropylmalate/(R)-2-methylmalate dehydratase small subunit: leuD.
4. D-erythro-3-Methylmalate <=> 2-Oxobutanoate. 2-Oxobutanoate + CO2 + NADH + H+ <=> D-erythro-3-Methylmalate + NAD+ (R00994, EC 1.1.1.85). Catalysed by 3-isopropylmalate dehydrogenase: leuB (DSM104299_02625), hicd (DSM104299_02641).

## Further reactions
- Pyruvate => Parapyruvate. Parapyruvate <=> 2 Pyruvate (R00008, EC 4.1.3.17). Catalysed by 4-hydroxy-4-methyl-2-oxoglutarate aldolase: ligK_2 (DSM104299_05089).
- Pyruvate => (S)-2-Acetolactate. (S)-2-Acetolactate + CO2 <=> 2 Pyruvate (R00226, EC 2.2.1.6). Catalysed by acetolactate synthase I/II/III large subunit: ilvB1 (DSM104299_00596), ilvB_1 (DSM104299_02259), ilvB_2 (DSM104299_02585), alsS (DSM104299_05696); acetolactate synthase I/III small subunit: ilvH (DSM104299_02586).
- Propanoyl-CoA + Glyoxylate <=> L-erythro-3-Methylmalyl-CoA (R00934, EC 4.1.3.24). Catalysed by malyl-CoA/(S)-citramalyl-CoA lyase: mcl (DSM104299_01895).
- Itaconate <=> Itaconyl-CoA. ATP + Itaconate + CoA <=> ADP + Orthophosphate + Itaconyl-CoA (R02404, EC 6.2.1.5). Catalysed by succinyl-CoA synthetase alpha subunit: sucD_1 (DSM104299_01892), sucD_2 (DSM104299_05416); succinyl-CoA synthetase beta subunit: sucC_1 (DSM104299_01893), sucC_2 (DSM104299_05415).
- (3S)-Citramalyl-CoA <=> Pyruvate. (3S)-Citramalyl-CoA <=> Acetyl-CoA + Pyruvate (R00237, EC 4.1.3.25). Catalysed by malyl-CoA/(S)-citramalyl-CoA lyase: mcl.
- L-threo-3-Methylaspartate => Mesaconate. L-threo-3-Methylaspartate <=> Mesaconate + Ammonia (R03696, EC 4.3.1.2). Catalysed by methylaspartate ammonia-lyase: DSM104299_03890.
